Butanoate metabolism in Staphylococcus cohnii subsp cohnii 532
Subsystem of AGORA2 Staphylococcus cohnii subsp cohnii 532, a genome-scale metabolic model of Staphylococcus cohnii subsp cohnii 532, version 2.01. It holds 3 reactions and 4 genes.

1. acetolactate decarboxylase, EC 4.1.1.5
   (S)-2-Acetolactate + H+ => (R)-Acetoin + CO2  (cytosol)
   Genes: Staphylococcus_cohnii_subsp_cohnii_532__.RAST.CDS.2023

2. acyl-CoA dehydrogenase (butanoyl-CoA), EC 1.3.8.1
   crotonoyl-CoA(4-) + H+ + NADH <=> Butanoyl-CoA + NAD+  (cytosol)
   Genes: Staphylococcus_cohnii_subsp_cohnii_532__.RAST.CDS.1429 or Staphylococcus_cohnii_subsp_cohnii_532__.RAST.CDS.1305

3. (R)-3-Hydroxybutanoate:NAD+ oxidoreductase, EC 1.1.1.30
   (R)-3-hydroxybutyrate + NAD+ <=> Acetoacetate + H+ + NADH  (cytosol)
   Genes: Staphylococcus_cohnii_subsp_cohnii_532__.RAST.CDS.1632